N(7)-methylguanine-tRNA biosynthesis in Glycomyces buryatensis

Class: tRNA modification. Proteins placed by automatic annotation (unreviewed entries).

Member: tRNA (guanine(46)-N(7))-methyltransferase (EC 2.1.1.33). Genes: trmB (FAB82_02600, A0A4S8QNX8)
  guanosine(46) in tRNA + S-adenosyl-L-methionine = N(7)-methylguanosine(46) in tRNA + S-adenosyl-L-homocysteine [RHEA:42708]
